Organism: Mycobacterium bourgelatii. Proteins placed by automatic annotation (unreviewed entries).

Member: enoyl-CoA hydratase (EC 4.2.1.17). Genes: MBOU_12360 (A0A7I9YKI5)
  a (3S)-3-hydroxyacyl-CoA = a (2E)-enoyl-CoA + H2O [RHEA:16105]
  a 4-saturated-(3S)-3-hydroxyacyl-CoA = a (3E)-enoyl-CoA + H2O [RHEA:20724]
Member: 3-hydroxyacyl-CoA dehydrogenase (EC 1.1.1.35). Genes: fadB (MBOU_47920, A0A7I9YVM6)
  a (3S)-3-hydroxyacyl-CoA + NAD(+) = a 3-oxoacyl-CoA + NADH + H(+) [RHEA:22432]
Other members. Genes: echA21 (MBOU_55270, A0A7I9YXX7)

Pathway: fatty acid beta-oxidation (lipid metabolism) in Mycobacterium bourgelatii.
